A KEGG organism pathway
Organism: Carnobacterium viridans (Prokaryotes > Bacteria > Bacilli > Carnobacterium)
Projected from a reference pathway through KEGG orthologs, so not all of it need apply to this organism.
Only part of this genome's gene assignments is listed here.

Reactions
- Acetyl-CoA <=> Acetoacetyl-CoA. 2 Acetyl-CoA <=> CoA + Acetoacetyl-CoA (R00238, EC 2.3.1.9). Catalysed by acetyl-CoA C-acetyltransferase: LHA31_00145, LHA31_08535.
- Succinate semialdehyde => Succinate. Succinate semialdehyde + NAD+ + H2O <=> Succinate + NADH + H+ (R00713, EC 1.2.1.16). Catalysed by succinate-semialdehyde dehydrogenase / glutarate-semialdehyde dehydrogenase: LHA31_07120.
- Succinate semialdehyde => Succinate. Succinate semialdehyde + NADP+ + H2O <=> Succinate + NADPH + H+ (R00714, EC 1.2.1.16, 1.2.1.79). Catalysed by succinate-semialdehyde dehydrogenase / glutarate-semialdehyde dehydrogenase: LHA31_07120.
- Pyruvate => Acetyl-CoA. Acetyl-CoA + Formate <=> CoA + Pyruvate (R00212, EC 2.3.1.54). Catalysed by formate C-acetyltransferase: pflB (LHA31_00635).
- Butanal => Butanoyl-CoA. Butanal + CoA + NAD+ <=> Butanoyl-CoA + NADH + H+ (R01172, EC 1.2.1.10). Catalysed by acetaldehyde dehydrogenase / alcohol dehydrogenase: adhE (LHA31_03490).
- Crotonoyl-CoA <=> (S)-3-Hydroxybutanoyl-CoA. (S)-3-Hydroxybutanoyl-CoA <=> Crotonoyl-CoA + H2O (R03026, EC 4.2.1.150). Catalysed by short-chain-enoyl-CoA hydratase: LHA31_08550.
- (S)-3-Hydroxybutanoyl-CoA <=> Acetoacetyl-CoA. (S)-3-Hydroxybutanoyl-CoA + NADP+ <=> Acetoacetyl-CoA + NADPH + H+ (R01976, EC 1.1.1.157). Catalysed by 3-hydroxybutyryl-CoA dehydrogenase: LHA31_08545.
- Glutaconyl-1-CoA => Crotonoyl-CoA. Glutaconyl-1-CoA <=> Crotonoyl-CoA + CO2 (R03028, EC 1.3.8.6, 7.2.4.5). Catalysed by carboxybiotin decarboxylase: LHA31_00100; glutaconyl-CoA/methylmalonyl-CoA decarboxylase subunit gamma: LHA31_00095.

The pathway described above: Butanoate metabolism - Carnobacterium viridans
KEGG pathway cvd00650
Class: Metabolism > Carbohydrate metabolism
